XMP biosynthesis via de novo pathway in Tortispora caseinolytica NRRL Y-17796

Class: Purine metabolism. Proteins placed by automatic annotation (unreviewed entries).

Sub-pathway: XMP from IMP
Step 1 of 1: IMP dehydrogenase (EC 1.1.1.205). Genes: CANCADRAFT_837 (A0A1E4TKG2)
  IMP + NAD(+) + H2O = XMP + NADH + H(+) [RHEA:11708]
